Organism: Hydrogenobacter hydrogenophilus. Proteins placed by automatic annotation (unreviewed entries).

Sub-pathway: heme O from protoheme
Step 1 of 1: heme o synthase (EC 2.5.1.141). Genes: ctaB (SAMN06265353_1633, A0A285P5U0)
  heme b + (2E,6E)-farnesyl diphosphate + H2O = Fe(II)-heme o + diphosphate [RHEA:28070]

Pathway: heme O biosynthesis (porphyrin-containing compound metabolism) in Hydrogenobacter hydrogenophilus.
